MapMan bin: Cell cycle organisation > cytokinesis > cell-plate formation > SNARE cell-plate vesicle fusion complex > R-SNARE component VAMP721/VAMP722
Species: Solanum lycopersicum
Database: MapMan bin assignment (PLAZA 5.0)
Identifier: 13.4.2.3.4
Parent bin: Cell cycle organisation > cytokinesis > cell-plate formation > SNARE cell-plate vesicle fusion complex

Genes assigned to this bin (6):
LOC101245471, LOC101252023, LOC101252950, LOC101259081, LOC101259877, Solyc12g098180.3
